Organism: Hydrogenimonas, genome GCA_003945285.1 (Campylobacterota); 4 of 6 orthologous groups of one pathway present.

- PpsA, Phosphoenolpyruvate synthase/pyruvate phosphate dikinase (COG0574; EC 2.7.9.1;EC 2.7.9.2): NNO_1236 (BBG65939.1, 805 aa)
  pyruvate + phosphate + ATP = phosphoenolpyruvate + AMP + diphosphate + H(+); pyruvate + ATP + H2O = phosphoenolpyruvate + AMP + phosphate + 2 H(+)
- PckA, Phosphoenolpyruvate carboxykinase, ATP-dependent (COG1866; EC 4.1.1.49): NNO_1693 (BBG66396.1, 531 aa)
  oxaloacetate + ATP = phosphoenolpyruvate + ADP + CO2
- Fbp, Fructose-1,6-bisphosphatase (COG0158; EC 3.1.3.11): NNO_1332 (BBG66035.1, 283 aa)
  beta-D-fructose 1,6-bisphosphate + H2O = beta-D-fructose 6-phosphate + phosphate
- SuhB, Archaeal fructose-1,6-bisphosphatase (COG0483; EC 3.1.3.11): NNO_0671 (BBG65374.1, 241 aa), NNO_1077 (BBG65780.1, 256 aa)
  beta-D-fructose 1,6-bisphosphate + H2O = beta-D-fructose 6-phosphate + phosphate
Not found in this genome: PckG (COG1274), FbpC (COG3855)

Pathway or system: Gluconeogenesis.
